A KEGG organism pathway
Organism: Komagataella phaffii (Eukaryotes > Fungi > Ascomycetes > Pichiomycetes)
Genes are placed on KEGG's reference pathway by orthology. The organism may not use every step.

Reaction sequence 1:
(1) L-Glutamate => 4-Aminobutanoate. L-Glutamate <=> 4-Aminobutanoate + CO2 (R00261, EC 4.1.1.15). Catalysed by glutamate decarboxylase: PAS_chr2-1_0343, PAS_chr3_0965.
(2) 4-Aminobutanoate <=> Succinate semialdehyde. 4-Aminobutanoate + 2-Oxoglutarate <=> Succinate semialdehyde + L-Glutamate (R01648, EC 2.6.1.19). Catalysed by 4-aminobutyrate aminotransferase / (S)-3-amino-2-methylpropionate transaminase: PAS_chr2-1_0107, PAS_chr4_0677.
(3) Succinate semialdehyde => Succinate. Succinate semialdehyde + NAD+ + H2O <=> Succinate + NADH + H+ (R00713, EC 1.2.1.16). Catalysed by succinate-semialdehyde dehydrogenase / glutarate-semialdehyde dehydrogenase: PAS_chr1-3_0024. Alternatively: Succinate semialdehyde + NADP+ + H2O <=> Succinate + NADPH + H+ (R00714, EC 1.2.1.16, 1.2.1.79). Catalysed by succinate-semialdehyde dehydrogenase / glutarate-semialdehyde dehydrogenase: PAS_chr1-3_0024.

Further reactions:
* Acetyl-CoA <=> Acetoacetyl-CoA. 2 Acetyl-CoA <=> CoA + Acetoacetyl-CoA (R00238, EC 2.3.1.9). Catalysed by acetyl-CoA C-acetyltransferase: PAS_chr1-4_0304.
* Acetoacetyl-CoA + Acetyl-CoA => (S)-3-Hydroxy-3-methylglutaryl-CoA. (S)-3-Hydroxy-3-methylglutaryl-CoA + CoA <=> Acetyl-CoA + H2O + Acetoacetyl-CoA (R01978, EC 2.3.3.10). Catalysed by hydroxymethylglutaryl-CoA synthase: PAS_chr2-1_0191.
* Propan-2-ol <=> Acetone. Propan-2-ol + NAD+ <=> Acetone + NADH + H+ (R10703, EC 1.1.1.-). Catalysed by alcohol dehydrogenase: PAS_chr2-1_0313.
* Pyruvate => (S)-2-Acetolactate. (S)-2-Acetolactate + CO2 <=> 2 Pyruvate (R00226, EC 2.2.1.6). Catalysed by acetolactate synthase I/II/III large subunit: PAS_chr4_0228; acetolactate synthase I/III small subunit: PAS_chr2-1_0864.
* 2-Oxoglutarate => 2-Hydroxyglutarate. 2-Hydroxyglutarate + FAD <=> 2-Oxoglutarate + FADH2 (R03534, EC 1.1.99.2). Catalysed by 2-hydroxyglutarate dehydrogenase: PAS_chr2-2_0452.

Compounds on the reference map, across all species:
Pyruvate; Acetyl-CoA; L-Glutamate; 2-Oxoglutarate; Succinate; Succinyl-CoA; Fumarate; Methanol; Butanoyl-CoA; Acetoacetate; Acetone; Succinate semialdehyde; Butanoic acid; Acetoacetyl-CoA; 4-Aminobutanoate; (S)-3-Hydroxy-3-methylglutaryl-CoA; (R)-Malate; Diacetyl; (R)-Acetoin; Crotonoyl-CoA; 4-Hydroxybutanoic acid; (R)-3-Hydroxybutanoate; (S)-3-Hydroxybutanoyl-CoA; Maleic acid; Butanal; (S)-Acetoin; Propan-2-ol; Vinylacetyl-CoA; Glutaconyl-1-CoA; Butanoylphosphate; 2-Hydroxyglutarate; (R,R)-Butane-2,3-diol; (S,S)-Butane-2,3-diol; 2-Hydroxyglutaryl-CoA; (R)-3-Hydroxybutanoyl-CoA; (R)-3-((R)-3-Hydroxybutanoyloxy)butanoate; (S)-2-Acetolactate; 1-Butanol; Poly-beta-hydroxybutyrate; 3-Butynoate; 3-Butyn-1-al; 3-Butyn-1-ol; 4-Hydroxybutyryl-CoA; Methyl acetate; meso-2,3-Butanediol; Propane; Butane

The pathway described above: Butanoate metabolism - Komagataella phaffii
KEGG pathway ppa00650
Class: Metabolism > Carbohydrate metabolism

Modules complete in this genome:
* GABA (gamma-Aminobutyrate) shunt (M00027)

Related pathways:
* Glycolysis / Gluconeogenesis; Citrate cycle (TCA cycle); Alanine, aspartate and glutamate metabolism; Arginine and proline metabolism; Pyruvate metabolism; Vitamin B6 metabolism
